A KEGG organism pathway
Organism: Acinetobacter indicus (Prokaryotes > Bacteria > other Gammaproteobacteria > Acinetobacter)
The steps and any description are KEGG's general ones. This genome's genes are matched to them by orthology.

Reaction sequence 1:
(1) Acetyl-CoA + Oxaloacetate <=> Citrate. Citrate + CoA <=> Acetyl-CoA + H2O + Oxaloacetate (R00351, EC 2.3.3.1, 2.3.3.5). Catalysed by citrate synthase: gltA (CTZ23_10895); 2-methylcitrate synthase: CTZ23_07580.
(2) Citrate <=> Isocitrate. Citrate <=> cis-Aconitate + H2O (R01325, EC 4.2.1.3). Catalysed by aconitate hydratase 2 / 2-methylisocitrate dehydratase: CTZ23_06035. Then: Isocitrate <=> cis-Aconitate + H2O (R01900, EC 4.2.1.3). Catalysed by aconitate hydratase 2 / 2-methylisocitrate dehydratase: CTZ23_06035. Alternatively: Citrate <=> Isocitrate (R01324, EC 4.2.1.3). Catalysed by aconitate hydratase 2 / 2-methylisocitrate dehydratase: CTZ23_06035.
(3) Isocitrate => 2-Oxoglutarate. Isocitrate + NADP+ <=> Oxalosuccinate + NADPH + H+ (R01899, EC 1.1.1.42). Catalysed by isocitrate dehydrogenase: CTZ23_02985, CTZ23_05305. Then: Oxalosuccinate <=> 2-Oxoglutarate + CO2 (R00268, EC 1.1.1.42). Catalysed by isocitrate dehydrogenase: CTZ23_02985, CTZ23_05305. Alternatively: Isocitrate + NADP+ <=> 2-Oxoglutarate + CO2 + NADPH + H+ (R00267, EC 1.1.1.42). Catalysed by isocitrate dehydrogenase: CTZ23_02985, CTZ23_05305.
(4) 2-Oxoglutarate + Enzyme N6-(lipoyl)lysine => [Dihydrolipoyllysine-residue succinyltransferase] S-succinyldihydrolipoyllysine. 2-Oxoglutarate + Thiamin diphosphate <=> 3-Carboxy-1-hydroxypropyl-ThPP + CO2 (R00621, EC 1.2.4.2). Catalysed by 2-oxoglutarate dehydrogenase E1 component: CTZ23_10870. Then: 3-Carboxy-1-hydroxypropyl-ThPP + Enzyme N6-(lipoyl)lysine <=> [Dihydrolipoyllysine-residue succinyltransferase] S-succinyldihydrolipoyllysine + Thiamin diphosphate (R03316, EC 1.2.4.2). Catalysed by 2-oxoglutarate dehydrogenase E1 component: CTZ23_10870. Alternatively: 2-Oxoglutarate + Enzyme N6-(lipoyl)lysine <=> [Dihydrolipoyllysine-residue succinyltransferase] S-succinyldihydrolipoyllysine + CO2 (R01700, EC 1.2.4.2). Catalysed by 2-oxoglutarate dehydrogenase E1 component: CTZ23_10870.
(5) [Dihydrolipoyllysine-residue succinyltransferase] S-succinyldihydrolipoyllysine <=> Succinyl-CoA + Enzyme N6-(dihydrolipoyl)lysine. Succinyl-CoA + Enzyme N6-(dihydrolipoyl)lysine <=> CoA + [Dihydrolipoyllysine-residue succinyltransferase] S-succinyldihydrolipoyllysine (R02570, EC 2.3.1.61). Catalysed by 2-oxoglutarate dehydrogenase E2 component (dihydrolipoamide succinyltransferase): odhB (CTZ23_10865).
(6) Enzyme N6-(dihydrolipoyl)lysine <=> Enzyme N6-(lipoyl)lysine. Enzyme N6-(dihydrolipoyl)lysine + NAD+ <=> Enzyme N6-(lipoyl)lysine + NADH + H+ (R07618, EC 1.8.1.4). Catalysed by dihydrolipoyl dehydrogenase: lpdA (CTZ23_10860), CTZ23_12855.
(7) Succinyl-CoA <=> Succinate. ATP + Succinate + CoA <=> ADP + Orthophosphate + Succinyl-CoA (R00405, EC 6.2.1.5). Catalysed by succinyl-CoA synthetase alpha subunit: sucD (CTZ23_10850); succinyl-CoA synthetase beta subunit: CTZ23_10855. Alternatively: Succinyl-CoA + Acetate <=> Acetyl-CoA + Succinate (R10343, EC 2.8.3.18). Catalysed by succinyl-CoA:acetate CoA-transferase: CTZ23_01320.
(8) Succinate <=> Fumarate. Quinone + Succinate <=> Hydroquinone + Fumarate (R02164, EC 1.3.5.1). Catalysed by succinate dehydrogenase flavoprotein subunit: CTZ23_10880; succinate dehydrogenase iron-sulfur subunit: CTZ23_10875; succinate dehydrogenase cytochrome b subunit: sdhC (CTZ23_10890); succinate dehydrogenase membrane anchor subunit: sdhD (CTZ23_10885).
(9) Fumarate <=> (S)-Malate. (S)-Malate <=> Fumarate + H2O (R01082, EC 4.2.1.2). Catalysed by fumarate hydratase, class I: CTZ23_02350; fumarate hydratase, class II: fumC (CTZ23_06775).
(10) (S)-Malate <=> Oxaloacetate. (S)-Malate + NAD+ <=> Oxaloacetate + NADH + H+ (R00342, EC 1.1.1.37). Catalysed by malate dehydrogenase: CTZ23_12940.

Reaction sequence 2:
(1) Pyruvate + Thiamin diphosphate => 2-(alpha-Hydroxyethyl)thiamine diphosphate. Pyruvate + Thiamin diphosphate <=> 2-(alpha-Hydroxyethyl)thiamine diphosphate + CO2 (R00014, EC 1.2.4.1). Catalysed by pyruvate dehydrogenase E1 component: aceE (CTZ23_00655).
(2) 2-(alpha-Hydroxyethyl)thiamine diphosphate + Enzyme N6-(lipoyl)lysine <=> [Dihydrolipoyllysine-residue acetyltransferase] S-acetyldihydrolipoyllysine + Thiamin diphosphate (R03270, EC 1.2.4.1). Catalysed by pyruvate dehydrogenase E1 component: aceE.
(3) [Dihydrolipoyllysine-residue acetyltransferase] S-acetyldihydrolipoyllysine <=> Acetyl-CoA + Enzyme N6-(dihydrolipoyl)lysine. Acetyl-CoA + Enzyme N6-(dihydrolipoyl)lysine <=> CoA + [Dihydrolipoyllysine-residue acetyltransferase] S-acetyldihydrolipoyllysine (R02569, EC 2.3.1.12). Catalysed by pyruvate dehydrogenase E2 component (dihydrolipoyllysine-residue acetyltransferase): CTZ23_00660.
  Alternative to steps 1-3: Pyruvate => Acetyl-CoA. Pyruvate + CoA + NAD+ <=> Acetyl-CoA + CO2 + NADH + H+ (R00209, EC 1.2.1.104). Catalysed by pyruvate dehydrogenase E1 component: aceE; dihydrolipoyl dehydrogenase: lpdA, CTZ23_12855; pyruvate dehydrogenase E2 component (dihydrolipoyllysine-residue acetyltransferase): CTZ23_00660.
(4) Enzyme N6-(dihydrolipoyl)lysine <=> Enzyme N6-(lipoyl)lysine. Reaction R07618 (lpdA, CTZ23_12855), as in step 6 of reaction sequence 1.

Further reactions:
  Oxaloacetate => Phosphoenolpyruvate. GTP + Oxaloacetate <=> GDP + Phosphoenolpyruvate + CO2 (R00431, EC 4.1.1.32). Catalysed by phosphoenolpyruvate carboxykinase (GTP): CTZ23_10655.
  Oxaloacetate => Phosphoenolpyruvate. ITP + Oxaloacetate <=> IDP + Phosphoenolpyruvate + CO2 (R00726, EC 4.1.1.32). Catalysed by phosphoenolpyruvate carboxykinase (GTP): CTZ23_10655.

Name of this pathway: Citrate cycle (TCA cycle) - Acinetobacter indicus
KEGG pathway aid00020
Class: Metabolism > Carbohydrate metabolism

The citrate cycle (TCA cycle, Krebs cycle) is an important aerobic pathway for the final steps of the oxidation of carbohydrates and fatty acids. The cycle starts with acetyl-CoA, the activated form of acetate, derived from glycolysis and pyruvate oxidation for carbohydrates and from beta oxidation of fatty acids. The two-carbon acetyl group in acetyl-CoA is transferred to the four-carbon compound of oxaloacetate to form the six-carbon compound of citrate. In a series of reactions two carbons in citrate are oxidized to CO2 and the reaction pathway supplies NADH for use in the oxidative phosphorylation and other metabolic processes. The pathway also supplies important precursor metabolites including 2-oxoglutarate. At the end of the cycle the remaining four-carbon part is transformed back to oxaloacetate. According to the genome sequence data, many organisms seem to lack genes for the full cycle, but contain genes for specific segments.

Modules complete in this genome:
  Citrate cycle, first carbon oxidation, oxaloacetate => 2-oxoglutarate (M00010)
  Citrate cycle, second carbon oxidation, 2-oxoglutarate => oxaloacetate (M00011)
  Gluconeogenesis, oxaloacetate => fructose-6P (M00003)
  Citrate cycle (TCA cycle, Krebs cycle) (M00009)
  Pyruvate oxidation, pyruvate => acetyl-CoA (M00307)
  Methylcitrate cycle (M00982)
